Organism: Acipenser ruthenus. Proteins placed by automatic annotation (unreviewed entries).

Member: palmitoyl-CoA hydrolase (EC 3.1.2.2). Genes: EOD39_12950 (A0A662YQ11)
  hexadecanoyl-CoA + H2O = hexadecanoate + CoA + H(+) [RHEA:16645]
  tetradecanoyl-CoA + H2O = tetradecanoate + CoA + H(+) [RHEA:40119]
  dodecanoyl-CoA + H2O = dodecanoate + CoA + H(+) [RHEA:30135]
  butanoyl-CoA + H2O = butanoate + CoA + H(+) [RHEA:40111]
Other members. Genes: EOD39_4636 (A0A444UHG9), EOD39_19966 (A0A444UWQ1), EOD39_19675 (A0A444UXF7), EOD39_16693 (A0A444V5A0)

Pathway: fatty acid metabolism (lipid metabolism) in Acipenser ruthenus.
